AGORA2 Enterobacter lignolyticus SCF1: Plant polysaccharide degradation
Organism: Enterobacter lignolyticus SCF1
3 reactions and 1 gene.

1. a-galactosidase (melibiose) (GALS3), EC 3.2.1.22
   H2O + Melibiose => D-Galactose + D-glucose  (cytosol)
   Genes: ENTCL_RS16305
   MetaNetX MNXR93706

2. a-galactosidase (stachyose) (STYSGH), EC 3.2.1.22
   H2O + Stachyose <=> D-Galactose + Raffinose  (cytosol)
   Genes: ENTCL_RS16305
   MetaNetX MNXR35877

3. Raffinose galactohydrolase (RAFGH), EC 3.2.1.22
   H2O + Raffinose => D-Galactose + Sucrose  (cytosol)
   Genes: ENTCL_RS16305
   MetaNetX MNXR32322